MapMan bin: Solute transport > carrier-mediated transport > DMT superfamily > solute transporter (NIPA)
Species: Magnolia biondii
Database: MapMan bin assignment (PLAZA 5.0)
Identifier: 24.2.1.4
Parent bin: Solute transport > carrier-mediated transport > DMT superfamily

Genes assigned to this bin (9):
- MBI01_g21122_MAGBIO
- MBI05_g07503_MAGBIO
- MBI07_g27649_MAGBIO
- MBI09_g08445_MAGBIO
- MBI09_g14015_MAGBIO
- MBI09_g29904_MAGBIO
- MBI11_g30566_MAGBIO
- MBI17_g15287_MAGBIO
- MBI19_g17537_MAGBIO
